L-threonine biosynthesis in Asticcacaulis benevestitus DSM 16100 = ATCC BAA-896

Class: Amino-acid biosynthesis. Proteins placed by automatic annotation (unreviewed entries).

Sub-pathway: L-threonine from L-aspartate
Step 1 of 5: aspartate kinase (EC 2.7.2.4). Genes: ABENE_04880 (V4Q1V1)
  L-aspartate + ATP = 4-phospho-L-aspartate + ADP [RHEA:23776]
Step 2 of 5: aspartate-semialdehyde dehydrogenase (EC 1.2.1.11). Genes: asd (ABENE_05105, V4Q1Z4)
  L-aspartate 4-semialdehyde + phosphate + NADP(+) = 4-phospho-L-aspartate + NADPH + H(+) [RHEA:24284]
Step 4 of 5: homoserine kinase (EC 2.7.1.39). Genes: thrB (ABENE_06125, V4Q1A2)
  L-homoserine + ATP = O-phospho-L-homoserine + ADP + H(+) [RHEA:13985]
Step 5 of 5: threonine synthase (EC 4.2.3.1). Genes: ABENE_14675 (V4PPI1)
  O-phospho-L-homoserine + H2O = L-threonine + phosphate [RHEA:10840]

Not placed at a step:
Other members. Genes: ABENE_13435 (V4P742)
